# Protein homeostasis > ubiquitin-proteasome system > N-degron pathways > Arg/N-degron pathway > N-terminal modification > cysteine oxidase (PCO)

Organism: Chara braunii
Source: MapMan bin assignment (PLAZA 5.0)

Genes assigned to this bin (1):
- CBR_g713

Identifier: 19.2.1.2.1.1
Parent bin: Protein homeostasis > ubiquitin-proteasome system > N-degron pathways > Arg/N-degron pathway > N-terminal modification
